Mismatch repair - Proteus columbae
KEGG pathway pcol03430
Organism: Proteus columbae (Prokaryotes > Bacteria > Enterobacteria > Proteus)
The steps and any description are KEGG's general ones. This genome's genes are matched to them by orthology.
Only part of this genome's gene assignments is listed here.
Class: Genetic Information Processing > Replication and repair

[Genes]
* sbcB (F1325_07205): exodeoxyribonuclease I [K01141; EC 3.1.11.1]
* ligA (F1325_12760): NAD-dependent DNA ligase LigA [K01972; EC 6.5.1.2]
* dnaE (F1325_14790): DNA polymerase III subunit alpha [K02337; EC 2.7.7.7]
* dnaN (F1325_00010): DNA polymerase III subunit beta [K02338; EC 2.7.7.7]
* F1325_01665: DNA polymerase III subunit chi [K02339; EC 2.7.7.7]
* holA (F1325_04955): DNA polymerase III subunit delta [K02340; EC 2.7.7.7]
* holB (F1325_07635): DNA polymerase III subunit delta' [K02341; EC 2.7.7.7]
* dnaQ (F1325_04080): DNA polymerase III subunit epsilon [K02342; EC 2.7.7.7]
* F1325_16025: DNA polymerase III subunit epsilon [K02342; EC 2.7.7.7]
* F1325_03620: DNA polymerase III subunit gamma/tau [K02343; EC 2.7.7.7]
* F1325_16310: DNA polymerase III subunit psi [K02344; EC 2.7.7.7]
* F1325_07540: DNA polymerase III subunit theta [K02345; EC 2.7.7.7]
* F1325_11220: DNA polymerase III subunit theta [K02345; EC 2.7.7.7]
* F1325_11365: DNA polymerase III subunit theta [K02345; EC 2.7.7.7]
* mutS (F1325_14580): DNA mismatch repair protein MutS [K03555]
* mutL (F1325_01200): DNA mismatch repair protein MutL [K03572]
* mutH (F1325_13830): DNA mismatch repair protein MutH [K03573]
* xseA (F1325_10915): exodeoxyribonuclease VII large subunit [K03601; EC 3.1.11.6]
* xseB (F1325_03400): exodeoxyribonuclease VII small subunit [K03602; EC 3.1.11.6]
* uvrD (F1325_01100): DNA helicase II [K03657; EC 5.6.2.4]
* F1325_18710: adenine-specific DNA-methyltransferase [K06223; EC 2.1.1.72]
* recJ (F1325_13460): single-stranded-DNA-specific exonuclease [K07462; EC 3.1.-.-]
